MapMan bin: Cytoskeleton organisation > microtubular network > microtubule dynamics
Species: Oryza brachyantha
Database: MapMan bin assignment (PLAZA 5.0)
Identifier: 20.1.5
Parent bin: Cytoskeleton organisation > microtubular network
Child terms with annotated genes: Cytoskeleton organisation > microtubular network > microtubule dynamics > microtubule (MT) plus-end-tracking (9); Cytoskeleton organisation > microtubular network > microtubule dynamics > microtubule-stabilizing factor (WDL) (6); Cytoskeleton organisation > microtubular network > microtubule dynamics > microtubule growth pause state regulator (SPR2) (1); Cytoskeleton organisation > microtubular network > microtubule dynamics > cortical microtubule organisation (7)

Cytoskeleton organisation > microtubular network > microtubule dynamics > microtubule (MT) plus-end-tracking (9):
OB04G29550, LOC102706697, OB04G33900, OB05G11570, LOC102701497, LOC102722751, LOC102714860, LOC102706842, OB04G33890

Cytoskeleton organisation > microtubular network > microtubule dynamics > microtubule-stabilizing factor (WDL) (6):
OB11G24120, OB11G23300, LOC102715397, OB03G44450, OB02G16980, OB07G14070

Cytoskeleton organisation > microtubular network > microtubule dynamics > microtubule growth pause state regulator (SPR2) (1):
OB07G22220

Cytoskeleton organisation > microtubular network > microtubule dynamics > cortical microtubule organisation (7):
LOC102704582 LOC102707991 LOC102710767 LOC102716271 OB05G34160 OB07G21460 OB09G23110
